DNA-dependent protein kinase catalytic subunit (Prkdc, UniProt Q9Z341)

Organism: Mus musculus
EC: 2.7.11.1

Function:
Serine/threonine-protein kinase that acts as a molecular sensor for DNA damage. Involved in DNA non-homologous end joining (NHEJ) required for double-strand break (DSB) repair and V(D)J recombination. Must be bound to DNA to express its catalytic properties. Promotes processing of hairpin DNA structures in V(D)J recombination by activation of the hairpin endonuclease artemis (DCLRE1C). The assembly of the DNA-PK complex at DNA ends is also required for the NHEJ ligation step. Required to protect and align broken ends of DNA. May also act as a scaffold protein to aid the localization of DNA repair proteins to the site of damage. Found at the ends of chromosomes, suggesting a further role in the maintenance of telomeric stability and the prevention of chromosomal end fusion. Also involved in modulation of transcription. Recognizes the substrate consensus sequence [ST]-Q. Phosphorylates 'Ser-139' of histone variant H2AX/H2AFX, thereby regulating DNA damage response mechanism. Phosphorylates DCLRE1C, C1D, c-Abl/ABL1, histone H1, HSPCA, c-jun/JUN, p53/TP53, PARP1, POU2F1, DHX9, SRF, XRCC1, XRCC4, XRCC5, XRCC6, WRN, MYC and RFA2. Can phosphorylate C1D not only in the presence of linear DNA but also in the presence of supercoiled DNA. Ability to phosphorylate p53/TP53 in the presence of supercoiled DNA is dependent on C1D. Contributes to the determination of the circadian period length by antagonizing phosphorylation of CRY1 'Ser-588' and increasing CRY1 protein stability, most likely through an indirect mechanism. Plays a role in the regulation of DNA virus-mediated innate immune response by assembling into the HDP-RNP complex, a complex that serves as a platform for IRF3 phosphorylation and subsequent innate immune response activation through the cGAS-STING pathway (By similarity).

Regulation:
Caspase-3 activates (+) DNA-dependent protein kinase catalytic subunit